Hypericibacter-adhaerens (paromita98/RECONSTRUCTION-OF-GENOME-SCALE-METABOLIC-MODEL): anteiso-branched-chain fatty acid biosynthesis
Organism: Hypericibacter adhaerens
71 reactions and 22 genes.

reaction | equation | compartment | EC | gene rule | PMID
L-Leucine:2-oxoglutarate aminotransferase | 2-Oxoglutarate + L-Leucine ⇌ L-Glutamate + 4MOP | cytosol | 2.6.1.42 | NZ_CP042582_1_1066852_1067685 | -
L-Valine:2-oxoglutarate aminotransferase | 2-Oxoglutarate + L-Valine ⇌ L-Glutamate + 3-Methyl-2-oxobutanoate | cytosol | 2.6.1.42 | NZ_CP042582_1_1066852_1067685 | -
L-Isoleucine:2-oxoglutarate aminotransferase | 2-Oxoglutarate + L-Isoleucine ⇌ L-Glutamate + 3MOP | cytosol | 2.6.1.42 | NZ_CP042582_1_1066852_1067685 | -
(S)-3-methyl-2-oxopentanoate:NAD+ 2-oxidoreductase (CoA-methylbutanoylating) | NAD + CoA + 3MOP → CO2 + NADH + 2-Methylbutyryl-CoA | cytosol | 1.2.1.25 | (NZ_CP042582_1_2494176_2495123 or NZ_CP042582_1_4568442_4567513) and NZ_CP042582_1_4569327_4567924 | -
3-methyl-2-oxobutanoate:NAD+ oxidoreductase (CoA-mehtylpropanoylating) | NAD + CoA + 3-Methyl-2-oxobutanoate → CO2 + NADH + Isobutyryl-CoA | cytosol | 1.2.1.25 | (NZ_CP042582_1_2494176_2495123 or NZ_CP042582_1_4568442_4567513) and NZ_CP042582_1_4569327_4567924 | -
4-methyl-2-oxopentanoate:NAD+ oxidoreductase (CoA-mehtylpropanoylating) | NAD + CoA + 4MOP → CO2 + NADH + Isovaleryl-CoA | cytosol | 1.2.1.25 | (NZ_CP042582_1_2494176_2495123 or NZ_CP042582_1_4568442_4567513) and NZ_CP042582_1_4569327_4567924 | -
Dodecanoyl-[acyl-carrier protein]:malonyl-CoA C-acyltransferase(decarboxylating, oxoacyl- and enoyl-reducing) | H+ + NADH + (2E)-Dodecenoyl-[acp] → NAD + Dodecanoyl-ACP | cytosol | 2.3.1.86 | NZ_CP042582_1_1697096_1695576 or NZ_CP042582_1_1995473_1993839 or NZ_CP042582_1_2421667_2423262 or NZ_CP042582_1_289610_288066 or NZ_CP042582_1_3287269_3285674 or NZ_CP042582_1_4193535_4194311 or NZ_CP042582_1_4995552_4996958 or NZ_CP042582_1_5306979_5308640 or NZ_CP042582_1_5761636_5760167 or NZ_CP042582_1_972884_972138 | -
dodecanoyl-[acyl-carrier-protein]:malonyl-[acyl-carrier-protein] C-acyltransferase (decarboxylating) | H+ + Dodecanoyl-ACP + Malonyl-acyl-carrierprotein- → CO2 + 3-oxotetradecanoyl-acp + ACP | cytosol | 2.3.1.179, 2.3.1.41 | NZ_CP042582_1_1431683_1432903 or NZ_CP042582_1_1697096_1695576 or NZ_CP042582_1_1912741_1911539 or NZ_CP042582_1_1995473_1993839 or NZ_CP042582_1_2421667_2423262 or NZ_CP042582_1_289610_288066 or NZ_CP042582_1_3019365_3018400 or NZ_CP042582_1_3287269_3285674 or NZ_CP042582_1_3325721_3324504 or NZ_CP042582_1_3498466_3497210 or NZ_CP042582_1_4995552_4996958 or NZ_CP042582_1_5306979_5308640 or NZ_CP042582_1_5761636_5760167 | -
(3R)-3-Hydroxytetradecanoyl-[acyl-carrier-protein]:NADP+ oxidoreductase | NADP + HMA ⇌ H+ + NADPH + 3-oxotetradecanoyl-acp | cytosol | 2.3.1.86 | NZ_CP042582_1_1697096_1695576 or NZ_CP042582_1_1995473_1993839 or NZ_CP042582_1_2421667_2423262 or NZ_CP042582_1_289610_288066 or NZ_CP042582_1_3287269_3285674 or NZ_CP042582_1_3499693_3498959 or NZ_CP042582_1_4995552_4996958 or NZ_CP042582_1_5306979_5308640 or NZ_CP042582_1_5761636_5760167 | -
Dodecanoyl-[acyl-carrier-protein] hydrolase | H2O + Dodecanoyl-ACP → H+ + ACP + ddca | cytosol | 3.1.2.21 | NZ_CP042582_1_1708178_1706007 or NZ_CP042582_1_757446_759527 | -
(3R)-3-Hydroxybutanoyl-[acyl-carrier-protein] hydro-lyase | (R)-3-Hydroxybutanoyl-[acyl-carrier protein] → H2O + But-2-enoyl-[acyl-carrier protein] | cytosol | 4.2.1.59, 4.2.1.58, 4.2.1.60, 4.2.1.61 | - | -
Butyryl-[acyl-carrier protein]:malonyl-CoA C-acyltransferase(decarboxylating, oxoacyl- and enoyl-reducing) | H+ + NADH + But-2-enoyl-[acyl-carrier protein] → NAD + Butyryl-ACP | cytosol | 2.3.1.86 | NZ_CP042582_1_1697096_1695576 or NZ_CP042582_1_1995473_1993839 or NZ_CP042582_1_2421667_2423262 or NZ_CP042582_1_289610_288066 or NZ_CP042582_1_3287269_3285674 or NZ_CP042582_1_4193535_4194311 or NZ_CP042582_1_4995552_4996958 or NZ_CP042582_1_5306979_5308640 or NZ_CP042582_1_5761636_5760167 or NZ_CP042582_1_972884_972138 | -
butyryl-[acyl-carrier protein]:malonyl-[acyl-carrier-protein] C-acyltransferase (decarboxylating) | H+ + Butyryl-ACP + Malonyl-acyl-carrierprotein- → CO2 + 3-Oxohexanoyl-[acp] + ACP | cytosol | 2.3.1.179, 2.3.1.41 | NZ_CP042582_1_1431683_1432903 or NZ_CP042582_1_1697096_1695576 or NZ_CP042582_1_1912741_1911539 or NZ_CP042582_1_1995473_1993839 or NZ_CP042582_1_2421667_2423262 or NZ_CP042582_1_289610_288066 or NZ_CP042582_1_3019365_3018400 or NZ_CP042582_1_3287269_3285674 or NZ_CP042582_1_3325721_3324504 or NZ_CP042582_1_3498466_3497210 or NZ_CP042582_1_4995552_4996958 or NZ_CP042582_1_5306979_5308640 or NZ_CP042582_1_5761636_5760167 | -
(3R)-3-Hydroxyhexanoyl-[acyl-carrier-protein]:NADP+ oxidoreductase | NADP + D-3-Hydroxyhexanoyl-[acp] ⇌ H+ + NADPH + 3-Oxohexanoyl-[acp] | cytosol | 2.3.1.86 | NZ_CP042582_1_1697096_1695576 or NZ_CP042582_1_1995473_1993839 or NZ_CP042582_1_2421667_2423262 or NZ_CP042582_1_289610_288066 or NZ_CP042582_1_3287269_3285674 or NZ_CP042582_1_3499693_3498959 or NZ_CP042582_1_4995552_4996958 or NZ_CP042582_1_5306979_5308640 or NZ_CP042582_1_5761636_5760167 | -
Butyryl-[acyl-carrier protein]:malonyl-CoA C-acyltransferase(decarboxylating, oxoacyl- and enoyl-reducing and thioester-hydrolysing) | H+ + NADPH + But-2-enoyl-[acyl-carrier protein] → NADP + Butyryl-ACP | cytosol | 1.3.1.39, 1.3.1.10 | NZ_CP042582_1_4193535_4194311 | -
3-hydroxyacyl-[acyl-carrier-protein] dehydratase (n-C4:0) | (R)-3-Hydroxyacyl-[acyl-carrier protein] ⇌ H2O + But-2-enoyl-[acyl-carrier protein] | cytosol | 4.2.1.59, 4.2.1.58, 4.2.1.60, 4.2.1.61 | - | -
(3R)-3-Hydroxybutanoyl-[acyl-carrier-protein] hydro-lyase | D-3-Hydroxyhexanoyl-[acp] ⇌ H2O + (2E)-Hexenoyl-[acp] | cytosol | 2.3.1.86 | NZ_CP042582_1_1697096_1695576 or NZ_CP042582_1_1995473_1993839 or NZ_CP042582_1_2421667_2423262 or NZ_CP042582_1_289610_288066 or NZ_CP042582_1_3287269_3285674 or NZ_CP042582_1_4995552_4996958 or NZ_CP042582_1_5306979_5308640 or NZ_CP042582_1_5761636_5760167 | -
Hexanoyl-[acyl-carrier protein]:malonyl-CoA C-acyltransferase(decarboxylating, oxoacyl- and enoyl-reducing) | H+ + NADH + (2E)-Hexenoyl-[acp] → NAD + Hexanoyl-ACP | cytosol | 2.3.1.86 | NZ_CP042582_1_1697096_1695576 or NZ_CP042582_1_1995473_1993839 or NZ_CP042582_1_2421667_2423262 or NZ_CP042582_1_289610_288066 or NZ_CP042582_1_3287269_3285674 or NZ_CP042582_1_4193535_4194311 or NZ_CP042582_1_4995552_4996958 or NZ_CP042582_1_5306979_5308640 or NZ_CP042582_1_5761636_5760167 or NZ_CP042582_1_972884_972138 | -
hexanoyl-[acyl-carrier protein]:malonyl-[acyl-carrier-protein] C-acyltransferase (decarboxylating) | H+ + Hexanoyl-ACP + Malonyl-acyl-carrierprotein- → CO2 + 3-oxooctanoyl-acp + ACP | cytosol | 2.3.1.179, 2.3.1.41 | NZ_CP042582_1_1431683_1432903 or NZ_CP042582_1_1697096_1695576 or NZ_CP042582_1_1912741_1911539 or NZ_CP042582_1_1995473_1993839 or NZ_CP042582_1_2421667_2423262 or NZ_CP042582_1_289610_288066 or NZ_CP042582_1_3019365_3018400 or NZ_CP042582_1_3287269_3285674 or NZ_CP042582_1_3325721_3324504 or NZ_CP042582_1_3498466_3497210 or NZ_CP042582_1_4995552_4996958 or NZ_CP042582_1_5306979_5308640 or NZ_CP042582_1_5761636_5760167 | -
(3R)-3-Hydroxyoctanoyl-[acyl-carrier-protein]:NADP+ oxidoreductase | NADP + (R)-3-Hydroxyoctanoyl-[acyl-carrier protein] ⇌ H+ + NADPH + 3-oxooctanoyl-acp | cytosol | 2.3.1.86 | NZ_CP042582_1_1697096_1695576 or NZ_CP042582_1_1995473_1993839 or NZ_CP042582_1_2421667_2423262 or NZ_CP042582_1_289610_288066 or NZ_CP042582_1_3287269_3285674 or NZ_CP042582_1_3499693_3498959 or NZ_CP042582_1_4995552_4996958 or NZ_CP042582_1_5306979_5308640 or NZ_CP042582_1_5761636_5760167 | -
Hexanoyl-[acyl-carrier protein]:oxoacyl- and enoyl-reducing and thioester-hydrolysing) | H+ + NADPH + (2E)-Hexenoyl-[acp] → NADP + Hexanoyl-ACP | cytosol | 2.3.1.86, 2.3.1.85 | NZ_CP042582_1_1697096_1695576 or NZ_CP042582_1_1995473_1993839 or NZ_CP042582_1_2421667_2423262 or NZ_CP042582_1_289610_288066 or NZ_CP042582_1_3287269_3285674 or NZ_CP042582_1_4193535_4194311 or NZ_CP042582_1_4995552_4996958 or NZ_CP042582_1_5306979_5308640 or NZ_CP042582_1_5761636_5760167 | -
(3R)-3-Hydroxypalmitoyl-[acyl-carrier-protein] hydro-lyase | R-3-hydroxypalmitoyl-acyl-carrierprotein- ⇌ H2O + (2E)-Hexadecenoyl-[acp] | cytosol | 2.3.1.86 | NZ_CP042582_1_1697096_1695576 or NZ_CP042582_1_1995473_1993839 or NZ_CP042582_1_2421667_2423262 or NZ_CP042582_1_289610_288066 or NZ_CP042582_1_3287269_3285674 or NZ_CP042582_1_4995552_4996958 or NZ_CP042582_1_5306979_5308640 or NZ_CP042582_1_5761636_5760167 | -
Hexadecanoyl-[acyl-carrier protein]:malonyl-CoA C-acyltransferase(decarboxylating, oxoacyl- and enoyl-reducing) | H+ + NADH + (2E)-Hexadecenoyl-[acp] → NAD + hexadecanoyl-acp | cytosol | 2.3.1.86 | NZ_CP042582_1_1697096_1695576 or NZ_CP042582_1_1995473_1993839 or NZ_CP042582_1_2421667_2423262 or NZ_CP042582_1_289610_288066 or NZ_CP042582_1_3287269_3285674 or NZ_CP042582_1_4193535_4194311 or NZ_CP042582_1_4995552_4996958 or NZ_CP042582_1_5306979_5308640 or NZ_CP042582_1_5761636_5760167 or NZ_CP042582_1_972884_972138 | -
Hexadecanoyl-[acyl-carrier protein:malonyl-CoA C-acyltransferase(decarboxylating, oxoacyl- and enoyl-reducing and thioester-hydrolysing) | H+ + NADPH + (2E)-Hexadecenoyl-[acp] → NADP + hexadecanoyl-acp | cytosol | 2.3.1.86, 2.3.1.85 | NZ_CP042582_1_1697096_1695576 or NZ_CP042582_1_1995473_1993839 or NZ_CP042582_1_2421667_2423262 or NZ_CP042582_1_289610_288066 or NZ_CP042582_1_3287269_3285674 or NZ_CP042582_1_4193535_4194311 or NZ_CP042582_1_4995552_4996958 or NZ_CP042582_1_5306979_5308640 or NZ_CP042582_1_5761636_5760167 | -
trans hexadecenoyl-[acp] reductase | H+ + NADH + (2E)-Hexadecenoyl-[acp] → NAD + Palmitoyl-ACP | cytosol | 1.3.1.9 | NZ_CP042582_1_4193535_4194311 or NZ_CP042582_1_972884_972138 | -
trans hexadecenoyl-[acp] reductase (NADPH, B-specific) | H+ + NADPH + (2E)-Hexadecenoyl-[acp] ⇌ NADP + Palmitoyl-ACP | cytosol | 1.3.1.39, 1.3.1.10 | NZ_CP042582_1_4193535_4194311 | -
(3R)-3-Hydroxybutanoyl-[acyl-carrier-protein] hydro-lyase | (R)-3-Hydroxyoctanoyl-[acyl-carrier protein] → H2O + (2E)-Octenoyl-[acp] | cytosol | 2.3.1.86 | NZ_CP042582_1_1697096_1695576 or NZ_CP042582_1_1995473_1993839 or NZ_CP042582_1_2421667_2423262 or NZ_CP042582_1_289610_288066 or NZ_CP042582_1_3287269_3285674 or NZ_CP042582_1_4995552_4996958 or NZ_CP042582_1_5306979_5308640 or NZ_CP042582_1_5761636_5760167 | -
Octanoyl-[acyl-carrier protein]:malonyl-CoA C-acyltransferase(decarboxylating, oxoacyl- and enoyl-reducing) | H+ + NADH + (2E)-Octenoyl-[acp] → NAD + Octanoyl-ACP | cytosol | 2.3.1.86 | NZ_CP042582_1_1697096_1695576 or NZ_CP042582_1_1995473_1993839 or NZ_CP042582_1_2421667_2423262 or NZ_CP042582_1_289610_288066 or NZ_CP042582_1_3287269_3285674 or NZ_CP042582_1_4193535_4194311 or NZ_CP042582_1_4995552_4996958 or NZ_CP042582_1_5306979_5308640 or NZ_CP042582_1_5761636_5760167 or NZ_CP042582_1_972884_972138 | -
Octanoyl-[acyl-carrier protein]:malonyl-[acyl-carrier-protein] C-acyltransferase (decarboxylating) | H+ + Octanoyl-ACP + Malonyl-acyl-carrierprotein- → CO2 + 3-oxodecanoyl-acp + ACP | cytosol | 2.3.1.179, 2.3.1.41 | NZ_CP042582_1_1431683_1432903 or NZ_CP042582_1_1697096_1695576 or NZ_CP042582_1_1912741_1911539 or NZ_CP042582_1_1995473_1993839 or NZ_CP042582_1_2421667_2423262 or NZ_CP042582_1_289610_288066 or NZ_CP042582_1_3019365_3018400 or NZ_CP042582_1_3287269_3285674 or NZ_CP042582_1_3325721_3324504 or NZ_CP042582_1_3498466_3497210 or NZ_CP042582_1_4995552_4996958 or NZ_CP042582_1_5306979_5308640 or NZ_CP042582_1_5761636_5760167 | -
(3R)-3-Hydroxydecanoyl-[acyl-carrier-protein]:NADP+ oxidoreductase | H+ + NADPH + 3-oxodecanoyl-acp → NADP + (R)-3-Hydroxydecanoyl-[acyl-carrier protein] | cytosol | 2.3.1.86 | NZ_CP042582_1_1697096_1695576 or NZ_CP042582_1_1995473_1993839 or NZ_CP042582_1_2421667_2423262 or NZ_CP042582_1_289610_288066 or NZ_CP042582_1_3287269_3285674 or NZ_CP042582_1_3499693_3498959 or NZ_CP042582_1_4995552_4996958 or NZ_CP042582_1_5306979_5308640 or NZ_CP042582_1_5761636_5760167 | -
(3R)-3-Hydroxybutanoyl-[acyl-carrier-protein] hydro-lyase | (R)-3-Hydroxydecanoyl-[acyl-carrier protein] ⇌ H2O + (2E)-Decenoyl-[acp] | cytosol | 2.3.1.86 | NZ_CP042582_1_1697096_1695576 or NZ_CP042582_1_1995473_1993839 or NZ_CP042582_1_2421667_2423262 or NZ_CP042582_1_289610_288066 or NZ_CP042582_1_3287269_3285674 or NZ_CP042582_1_4995552_4996958 or NZ_CP042582_1_5306979_5308640 or NZ_CP042582_1_5761636_5760167 | -
Decanoyl-[acyl-carrier protein]:malonyl-CoA C-acyltransferase(decarboxylating, oxoacyl- and enoyl-reducing) | H+ + NADH + (2E)-Decenoyl-[acp] → NAD + Decanoyl-ACP | cytosol | 2.3.1.86 | NZ_CP042582_1_1697096_1695576 or NZ_CP042582_1_1995473_1993839 or NZ_CP042582_1_2421667_2423262 or NZ_CP042582_1_289610_288066 or NZ_CP042582_1_3287269_3285674 or NZ_CP042582_1_4193535_4194311 or NZ_CP042582_1_4995552_4996958 or NZ_CP042582_1_5306979_5308640 or NZ_CP042582_1_5761636_5760167 or NZ_CP042582_1_972884_972138 | -
Decanoyl-[acyl-carrier protein]:malonyl-[acyl-carrier-protein] C-acyltransferase (decarboxylating) | H+ + Decanoyl-ACP + Malonyl-acyl-carrierprotein- → CO2 + 3-oxododecanoyl-acp + ACP | cytosol | 2.3.1.179, 2.3.1.41 | NZ_CP042582_1_1431683_1432903 or NZ_CP042582_1_1697096_1695576 or NZ_CP042582_1_1912741_1911539 or NZ_CP042582_1_1995473_1993839 or NZ_CP042582_1_2421667_2423262 or NZ_CP042582_1_289610_288066 or NZ_CP042582_1_3019365_3018400 or NZ_CP042582_1_3287269_3285674 or NZ_CP042582_1_3325721_3324504 or NZ_CP042582_1_3498466_3497210 or NZ_CP042582_1_4995552_4996958 or NZ_CP042582_1_5306979_5308640 or NZ_CP042582_1_5761636_5760167 | -
(3R)-3-Hydroxydodecanoyl-[acyl-carrier-protein]:NADP+ oxidoreductase | NADP + D-3-Hydroxydodecanoyl-[acp] ⇌ H+ + NADPH + 3-oxododecanoyl-acp | cytosol | 2.3.1.86 | NZ_CP042582_1_1697096_1695576 or NZ_CP042582_1_1995473_1993839 or NZ_CP042582_1_2421667_2423262 or NZ_CP042582_1_289610_288066 or NZ_CP042582_1_3287269_3285674 or NZ_CP042582_1_3499693_3498959 or NZ_CP042582_1_4995552_4996958 or NZ_CP042582_1_5306979_5308640 or NZ_CP042582_1_5761636_5760167 | -
fatty-acyl-ACP hydrolase | H2O + Decanoyl-ACP → H+ + ACP + Decanoate | cytosol | 3.1.2.14 | - | -
Decanoyl-[acyl-carrier protein]:malonyl-CoA C-acyltransferase(decarboxylating, oxoacyl- and enoyl-reducing and thioester-hydrolysing) | H+ + NADPH + (2E)-Decenoyl-[acp] → NADP + Decanoyl-ACP | cytosol | 2.3.1.86, 2.3.1.85 | NZ_CP042582_1_1697096_1695576 or NZ_CP042582_1_1995473_1993839 or NZ_CP042582_1_2421667_2423262 or NZ_CP042582_1_289610_288066 or NZ_CP042582_1_3287269_3285674 or NZ_CP042582_1_4193535_4194311 or NZ_CP042582_1_4995552_4996958 or NZ_CP042582_1_5306979_5308640 or NZ_CP042582_1_5761636_5760167 | -
fatty-acyl-ACP hydrolase | H2O + Octanoyl-ACP → H+ + ACP + octanoate | cytosol | 3.1.2.14 | - | -
Octanoyl-[acyl-carrier protein]:malonyl-CoA C-acyltransferase(decarboxylating, oxoacyl- and enoyl-reducing and thioester-hydrolysing) | H+ + NADPH + (2E)-Octenoyl-[acp] → NADP + Octanoyl-ACP | cytosol | 2.3.1.86, 2.3.1.85 | NZ_CP042582_1_1697096_1695576 or NZ_CP042582_1_1995473_1993839 or NZ_CP042582_1_2421667_2423262 or NZ_CP042582_1_289610_288066 or NZ_CP042582_1_3287269_3285674 or NZ_CP042582_1_4193535_4194311 or NZ_CP042582_1_4995552_4996958 or NZ_CP042582_1_5306979_5308640 or NZ_CP042582_1_5761636_5760167 | -
(3R)-3-Hydroxypalmitoyl-[acyl-carrier-protein] hydro-lyase | HMA ⇌ H2O + (2E)-Tetradecenoyl-[acp] | cytosol | 2.3.1.86 | NZ_CP042582_1_1697096_1695576 or NZ_CP042582_1_1995473_1993839 or NZ_CP042582_1_2421667_2423262 or NZ_CP042582_1_289610_288066 or NZ_CP042582_1_3287269_3285674 or NZ_CP042582_1_4995552_4996958 or NZ_CP042582_1_5306979_5308640 or NZ_CP042582_1_5761636_5760167 | -
Tetradecanoyl-[acyl-carrier protein]:malonyl-CoA C-acyltransferase(decarboxylating, oxoacyl- and enoyl-reducing) | H+ + NADH + (2E)-Tetradecenoyl-[acp] → NAD + Myristoyl-ACP | cytosol | 2.3.1.86 | NZ_CP042582_1_1697096_1695576 or NZ_CP042582_1_1995473_1993839 or NZ_CP042582_1_2421667_2423262 or NZ_CP042582_1_289610_288066 or NZ_CP042582_1_3287269_3285674 or NZ_CP042582_1_4193535_4194311 or NZ_CP042582_1_4995552_4996958 or NZ_CP042582_1_5306979_5308640 or NZ_CP042582_1_5761636_5760167 or NZ_CP042582_1_972884_972138 | -
Tetradecanoyl-[acyl-carrier protein]:malonyl-[acyl-carrier-protein] C-acyltransferase (decarboxylating) | H+ + Myristoyl-ACP + Malonyl-acyl-carrierprotein- → CO2 + 3-oxohexadecanoyl-acp + ACP | cytosol | 2.3.1.179, 2.3.1.41 | NZ_CP042582_1_1431683_1432903 or NZ_CP042582_1_1697096_1695576 or NZ_CP042582_1_1912741_1911539 or NZ_CP042582_1_1995473_1993839 or NZ_CP042582_1_2421667_2423262 or NZ_CP042582_1_289610_288066 or NZ_CP042582_1_3019365_3018400 or NZ_CP042582_1_3287269_3285674 or NZ_CP042582_1_3325721_3324504 or NZ_CP042582_1_3498466_3497210 or NZ_CP042582_1_4995552_4996958 or NZ_CP042582_1_5306979_5308640 or NZ_CP042582_1_5761636_5760167 | -
(3R)-3-Hydroxypalmitoyl-[acyl-carrier-protein]:NADP+ oxidoreductase | NADP + R-3-hydroxypalmitoyl-acyl-carrierprotein- ⇌ H+ + NADPH + 3-oxohexadecanoyl-acp | cytosol | 2.3.1.86 | NZ_CP042582_1_1697096_1695576 or NZ_CP042582_1_1995473_1993839 or NZ_CP042582_1_2421667_2423262 or NZ_CP042582_1_289610_288066 or NZ_CP042582_1_3287269_3285674 or NZ_CP042582_1_3499693_3498959 or NZ_CP042582_1_4995552_4996958 or NZ_CP042582_1_5306979_5308640 or NZ_CP042582_1_5761636_5760167 | -
fatty-acyl-ACP hydrolase | H2O + Myristoyl-ACP → H+ + ACP + Myristic acid | cytosol | 3.1.2.14 | - | -
Tetradecanoyl-[acyl-carrier protein]:malonyl-CoA C-acyltransferase(decarboxylating, oxoacyl- and enoyl-reducing and thioester-hydrolysing) | H+ + NADPH + (2E)-Tetradecenoyl-[acp] → NADP + Myristoyl-ACP | cytosol | 2.3.1.86, 2.3.1.85 | NZ_CP042582_1_1697096_1695576 or NZ_CP042582_1_1995473_1993839 or NZ_CP042582_1_2421667_2423262 or NZ_CP042582_1_289610_288066 or NZ_CP042582_1_3287269_3285674 or NZ_CP042582_1_4193535_4194311 or NZ_CP042582_1_4995552_4996958 or NZ_CP042582_1_5306979_5308640 or NZ_CP042582_1_5761636_5760167 | -
(3R)-3-Hydroxybutanoyl-[acyl-carrier protein]:NADP+ oxidoreductase | NADP + (R)-3-Hydroxybutanoyl-[acyl-carrier protein] ⇌ H+ + NADPH + Acetoacetyl-ACP | cytosol | 2.3.1.86 | NZ_CP042582_1_1697096_1695576 or NZ_CP042582_1_1995473_1993839 or NZ_CP042582_1_2421667_2423262 or NZ_CP042582_1_289610_288066 or NZ_CP042582_1_3287269_3285674 or NZ_CP042582_1_3499693_3498959 or NZ_CP042582_1_4995552_4996958 or NZ_CP042582_1_5306979_5308640 or NZ_CP042582_1_5761636_5760167 | -
Acyl-[acyl-carrier-protein]:malonyl-[acyl-carrier-protein] C-acyltransferase (decarboxylating) | H+ + Malonyl-acyl-carrierprotein- + Acetyl-ACP → CO2 + Acetoacetyl-ACP + ACP | cytosol | 2.3.1.179, 2.3.1.41 | NZ_CP042582_1_1431683_1432903 or NZ_CP042582_1_1697096_1695576 or NZ_CP042582_1_1912741_1911539 or NZ_CP042582_1_1995473_1993839 or NZ_CP042582_1_2421667_2423262 or NZ_CP042582_1_289610_288066 or NZ_CP042582_1_3019365_3018400 or NZ_CP042582_1_3287269_3285674 or NZ_CP042582_1_3325721_3324504 or NZ_CP042582_1_3498466_3497210 or NZ_CP042582_1_4995552_4996958 or NZ_CP042582_1_5306979_5308640 or NZ_CP042582_1_5761636_5760167 | -
Dodecanoyl-[acyl-carrier protein]: malonyl-CoA C-acyltransferase(decarboxylating, oxoacyl- and enoyl-reducing and thioester-hydrolysing) | H+ + NADPH + (2E)-Dodecenoyl-[acp] → NADP + Dodecanoyl-ACP | cytosol | 2.3.1.86, 2.3.1.85 | NZ_CP042582_1_1697096_1695576 or NZ_CP042582_1_1995473_1993839 or NZ_CP042582_1_2421667_2423262 or NZ_CP042582_1_289610_288066 or NZ_CP042582_1_3287269_3285674 or NZ_CP042582_1_4193535_4194311 or NZ_CP042582_1_4995552_4996958 or NZ_CP042582_1_5306979_5308640 or NZ_CP042582_1_5761636_5760167 | -
acyl-[acyl-carrier-protein]:NAD+ oxidoreductase | H+ + NADH + trans-2,3-Dehydroacyl-[acyl-carrier protein] → NAD + Acyl-[acyl-carrier protein] | cytosol | 1.3.1.9 | NZ_CP042582_1_4193535_4194311 or NZ_CP042582_1_972884_972138 | -
Acyl-[acyl-carrier protein]:NADP+ oxidoreductase (A-specific) | H+ + NADPH + trans-2,3-Dehydroacyl-[acyl-carrier protein] → NADP + Acyl-[acyl-carrier protein] | cytosol | 1.3.1.39, 1.3.1.10 | NZ_CP042582_1_4193535_4194311 | -
(3R)-3-Hydroxypalmitoyl-[acyl-carrier protein] hydro-lyase | R-3-hydroxypalmitoyl-acyl-carrierprotein- ⇌ H2O + 2-Hexadecenoyl-[acyl-carrier protein] | cytosol | 4.2.1.59, 4.2.1.58, 4.2.1.60, 4.2.1.61 | - | -
rxn07579 | H+ + NADH + (2E)-Octadecenoyl-[acp] → NAD + Stearoyl-[acyl-carrier protein] | cytosol | 1.3.1.9 | NZ_CP042582_1_4193535_4194311 or NZ_CP042582_1_972884_972138 | -
RXN-9548 | H2O + Stearoyl-[acyl-carrier protein] → H+ + ACP + ocdca | cytosol | 3.1.2.14 | - | -
3-oxoacyl-[acyl-carrier-protein] reductase (n-C12:1) | H+ + NADPH + 3-oxo-cis-dodec-5-enoyl-[acyl-carrier protein] ⇌ NADP + (R)-3-hydroxy-cis-dodec-5-enoyl-[acyl-carrier protein] | cytosol | 1.1.1.100 | NZ_CP042582_1_3499693_3498959 | -
3-hydroxyacyl-[acyl-carrier-protein] dehydratase (n-C12:1) | (R)-3-hydroxy-cis-dodec-5-enoyl-[acyl-carrier protein] → H2O + trans-3-cis-5-dodecenoyl-[acyl-carrier protein] | cytosol | 4.2.1.59, 4.2.1.58, 4.2.1.60, 4.2.1.61 | - | -
enoyl-[acyl-carrier-protein] reductase (NADH) (n-C12:1) | H+ + NADH + trans-3-cis-5-dodecenoyl-[acyl-carrier protein] ⇌ NAD + cis-dodec-5-enoyl-[acyl-carrier protein] | cytosol | 1.3.1.9 | NZ_CP042582_1_4193535_4194311 or NZ_CP042582_1_972884_972138 | -
enoyl-[acyl-carrier-protein] reductase (NADPH) (n-C12:1) | H+ + NADPH + trans-3-cis-5-dodecenoyl-[acyl-carrier protein] ⇌ NADP + cis-dodec-5-enoyl-[acyl-carrier protein] | cytosol | 1.3.1.39, 1.3.1.10 | NZ_CP042582_1_4193535_4194311 | -
3-oxoacyl-[acyl-carrier-protein] reductase (n-C14:1) | H+ + NADPH + 3-oxo-cis-myristol-7-eoyl-[acyl-carrier protein] ⇌ NADP + (R)-3-hydroxy-cis-myristol-7-eoyl-[acyl-carrier protein] | cytosol | 1.1.1.100 | NZ_CP042582_1_3499693_3498959 | -
3-hydroxyacyl-[acyl-carrier-protein] dehydratase (n-C14:1) | (R)-3-hydroxy-cis-myristol-7-eoyl-[acyl-carrier protein] → H2O + trans-3-cis-7-myristoleoyl-[acyl-carrier protein] | cytosol | 4.2.1.59, 4.2.1.58, 4.2.1.60, 4.2.1.61 | - | -
enoyl-[acyl-carrier-protein] reductase (NADH) (n-C14:1) | H+ + NADH + trans-3-cis-7-myristoleoyl-[acyl-carrier protein] ⇌ NAD + Tetradecenoyl-ACP | cytosol | 1.3.1.9 | NZ_CP042582_1_4193535_4194311 or NZ_CP042582_1_972884_972138 | -
enoyl-[acyl-carrier-protein] reductase (NADPH) (n-C14:1) | H+ + NADPH + trans-3-cis-7-myristoleoyl-[acyl-carrier protein] ⇌ NADP + Tetradecenoyl-ACP | cytosol | 1.3.1.39, 1.3.1.10 | NZ_CP042582_1_4193535_4194311 | -
3-oxoacyl-[acyl-carrier-protein] reductase (n-C16:1) | H+ + NADPH + 3-oxo-cis-palm-9-eoyl-[acyl-carrier protein] ⇌ NADP + (R)-3-hydroxy-cis-palm-9-eoyl-[acyl-carrier protein] | cytosol | 1.1.1.100 | NZ_CP042582_1_3499693_3498959 | -
3-hydroxyacyl-[acyl-carrier-protein] dehydratase (n-C16:1) | (R)-3-hydroxy-cis-palm-9-eoyl-[acyl-carrier protein] → H2O + trans-3-cis-9-palmitoleoyl-[acyl-carrier protein] | cytosol | 4.2.1.59, 4.2.1.58, 4.2.1.60, 4.2.1.61 | - | -
enoyl-[acyl-carrier-protein] reductase (NADH) (n-C16:1) | H+ + NADH + trans-3-cis-9-palmitoleoyl-[acyl-carrier protein] ⇌ NAD + Hexadecenoyl-ACP | cytosol | 1.3.1.9 | NZ_CP042582_1_4193535_4194311 or NZ_CP042582_1_972884_972138 | -
enoyl-[acyl-carrier-protein] reductase (NADPH) (n-C16:1) | H+ + NADPH + trans-3-cis-9-palmitoleoyl-[acyl-carrier protein] ⇌ NADP + Hexadecenoyl-ACP | cytosol | 1.3.1.39, 1.3.1.10 | NZ_CP042582_1_4193535_4194311 | -
3-oxoacyl-[acyl-carrier-protein] reductase (n-C18:0) | H+ + NADPH + 3-Oxooctadecanoyl-[acyl-carrier protein] ⇌ NADP + R-3-Hydroxyoctadecanoyl-acyl-carrierprotein- | cytosol | 1.1.1.100 | NZ_CP042582_1_3499693_3498959 | -
3-hydroxyacyl-[acyl-carrier-protein] dehydratase (n-C18:0) | R-3-Hydroxyoctadecanoyl-acyl-carrierprotein- → H2O + trans-octadec-2-enoyl-[acyl-carrier protein] | cytosol | 4.2.1.59, 4.2.1.58, 4.2.1.60, 4.2.1.61 | - | -
3-oxoacyl-[acyl-carrier-protein] reductase (n-C18:1) | H+ + NADPH + 3-oxo-cis-vacc-11-enoyl-[acyl-carrier protein] ⇌ NADP + (R)-3-hydroxy-cis-vacc-11-enoyl-[acyl-carrier protein] | cytosol | 1.1.1.100 | NZ_CP042582_1_3499693_3498959 | -
3-hydroxyacyl-[acyl-carrier-protein] dehydratase (n-C18:1) | (R)-3-hydroxy-cis-vacc-11-enoyl-[acyl-carrier protein] → H2O + trans-3-cis-11-vacceoyl-[acyl-carrier protein] | cytosol | 4.2.1.59, 4.2.1.58, 4.2.1.60, 4.2.1.61 | - | -
enoyl-[acyl-carrier-protein] reductase (NADH) (n-C18:1) | H+ + NADH + trans-3-cis-11-vacceoyl-[acyl-carrier protein] ⇌ NAD + Octadecenoyl-ACP | cytosol | 1.3.1.9 | NZ_CP042582_1_4193535_4194311 or NZ_CP042582_1_972884_972138 | -
enoyl-[acyl-carrier-protein] reductase (NADPH) (n-C18:1) | H+ + NADPH + trans-3-cis-11-vacceoyl-[acyl-carrier protein] ⇌ NADP + Octadecenoyl-ACP | cytosol | 1.3.1.39, 1.3.1.10 | NZ_CP042582_1_4193535_4194311 | -
fatty-acyl-ACP hydrolase | H2O + Octadecanoyl-ACP → H+ + ACP + ocdca | cytosol | 3.1.2.14 | - | -